Terpenoid backbone biosynthesis in unclassified Lachnospiraceae (metagenomic species pangenome msp_1428)
Subsystem of Gut microbiome atlas model msp_1428, a genome-scale metabolic model of unclassified Lachnospiraceae (metagenomic species pangenome msp_1428). It holds 10 reactions.
The model file names no subsystems; reactions are grouped by the subsystem or pathway that their identifiers have in BiGG, VMH, KEGG or MetaCyc, so a group may be only a fragment of its pathway.

reaction | equation | compartment | EC | gene rule | PMID
(R)-Mevalonate:NAD+ oxidoreductase (CoA-acetylating) | 2 NAD + CoA + Mevalonic acid <-> 2 NADH + 2 H+ + HMG-CoA | cytosol | 1.1.1.88 | - | -
ATP:(R)-5-phosphomevalonate phosphotransferase | ATP + 5-phosphomevalonate <-> ADP + 5-diphosphomevalonate | cytosol | 2.7.4.2 | - | -
ATP:(R)-5-diphosphomevalonate carboxy-lyase (dehydrating) | ATP + 5-diphosphomevalonate -> ADP + Phosphate + CO2 + Isopentenyldiphosphate | cytosol | 4.1.1.33 | - | -
Isopentenyl-diphosphate delta3-delta2-isomerase | Isopentenyldiphosphate <-> DMAPP | cytosol | 5.3.3.2 | - | -
Dimethylallyl-diphosphate:isopentenyl-diphosphate | Isopentenyldiphosphate + DMAPP -> PPi + Geranyldiphosphate | cytosol | 2.5.1.1, 2.5.1.10, 2.5.1.29 | - | -
Geranyl-diphosphate:isopentenyl-diphosphate geranyltrans-transferase | Isopentenyldiphosphate + Geranyldiphosphate -> PPi + Farnesyldiphosphate | cytosol | 2.5.1.1, 2.5.1.10, 2.5.1.29 | - | -
Hexaprenyl-pyrophosphate-synthase | 3 Isopentenyldiphosphate + Farnesyldiphosphate -> 3 PPi + all-trans-Hexaprenyl diphosphate | cytosol | 2.5.1.83 | - | -
ATP: 4-(Cytidine 5'-diphospho)-2-C-methyl-D-erythritol | ATP + 4--cytidine5-diphospho-2-C-methyl-D-erythritol <-> ADP + 2-phospho-4--cytidine5-diphospho-2-C-methyl-D-erythritol | cytosol | 2.7.1.148 | - | -
isopentenyl-diphosphate:NAD(P)+ oxidoreductase | NADPH + H+ + 1-Hydroxy-2-methyl-2-butenyl 4-diphosphate -> H2O + NADP + Isopentenyldiphosphate | cytosol | 1.17.1.2 | - | -
1-hydroxy-2-methyl-2-(E)-butenyl 4-diphosphate reductase (dmpp) | NADH + H+ + 1-Hydroxy-2-methyl-2-butenyl 4-diphosphate -> H2O + NAD + DMAPP | cytosol | 1.17.1.2 | - | -